One subsystem of Path2Models BMID000000140345, a genome-scale metabolic model of Meleagris gallopavo: 20 reactions and 32 genes.
The model assigns no subsystems; reactions are grouped by the KEGG pathway of their KEGG reaction, so a group may be only a fragment of its pathway. Arrows are two-way because the pipeline did not curate directions.

reaction | equation | compartment | EC | gene rule | PMID
D-fructose-1,6-bisphosphate D-glyceraldehyde-3-phosphate-lyase (glycerone-phosphate-forming) | D-fructofuranose 1,6-bisphosphate(4-) <-> D-glyceraldehyde 3-phosphate + glycerone phosphate | intracellular | 4.1.2.13 | ALDOB or ALDOC | -
ATP:glycerone phosphotransferase | H(+) + ADP + glycerone phosphate <-> ATP + glycerone | intracellular | 2.7.1.29 | TKFC | -
ATP:D-fructose-6-phosphate 1-phosphotransferase | H(+) + D-fructofuranose 1,6-bisphosphate(4-) + ADP <-> ATP + beta-D-fructofuranose 6-phosphate(2-) | intracellular | 2.7.1.11 | PFKL or PFKP or LOC100546836 or LOC100546989 | -
D-Fructose-1,6-bisphosphate 1-phosphohydrolase | H2O + D-fructofuranose 1,6-bisphosphate(4-) <-> beta-D-fructofuranose 6-phosphate(2-) + phosphate | intracellular | 3.1.3.11 | LOC100546836 or LOC100546989 or PFKL or PFKP | -
Acetate:CoA ligase (AMP-forming) | diphosphate(3-) + AMP + acetyl-CoA(4-) <-> CoA + acetate + ATP | intracellular | 6.2.1.1 | ACSS1 or LOC100541607 or ACSS2 | -
(S)-malate:NAD+ oxidoreductase | H(+) + NADH(2-) + oxaloacetate <-> NAD(+) + (S)-malate | intracellular | 1.1.1.299, 1.1.1.37, 1.1.1.38 | MDH1 or MDH2 | -
3-Phospho-D-glycerate:NAD+ 2-oxidoreductase | H(+) + NADH(2-) + 3-phospho-hydroxypyruvate <-> 3-phospho-D-glycerate + NAD(+) | intracellular | 1.1.1.95 | PHGDH | -
2-Phospho-D-glycerate 2,3-phosphomutase | 3-phospho-D-glycerate <-> 2-phospho-D-glycerate | intracellular | 5.4.2.1, 5.4.2.4 | BPGM or PGAM1 | -
2-phospho-D-glycerate hydro-lyase (phosphoenolpyruvate-forming) | H2O + phosphoenolpyruvate <-> 2-phospho-D-glycerate | intracellular | 4.2.1.11 | ENO2 or ENO1 | -
D-Glycerate:NAD+ 2-oxidoreductase | H(+) + NADH(2-) + 3-hydroxypyruvate <-> D-glycerate + NAD(+) | intracellular | 1.1.1.26, 1.1.1.29, 1.1.1.79, 1.1.1.81 | GRHPR | -
methanol:NAD+ oxidoreductase | H(+) + NADH(2-) + formaldehyde <-> methanol + NAD(+) | intracellular | 1.1.1.244 | PRDX6 or CAT | -
Methanol:oxygen oxidereductase | hydrogen peroxide + formaldehyde <-> methanol + dioxygen | intracellular | 1.1.3.13 | PRDX6 or CAT | -
methanol:ferricytochrome-c oxidoreductase | 2 H(+) + 2 ferrocytochrome c + formaldehyde <-> methanol + 2 ferricytochrome c | intracellular | 1.1.2.7 | PRDX6 or CAT | -
3-Phosphoserine:2-oxoglutarate aminotransferase | 2-oxoglutarate + O-phospho-L-serine <-> 3-phospho-hydroxypyruvate + L-glutamate | intracellular | 2.6.1.52 | PSAT1 | -
O-phospho-L-serine phosphohydrolase | H2O + O-phospho-L-serine <-> L-serine + phosphate | intracellular | 3.1.3.2, 3.1.3.26, 3.1.3.3, 3.1.3.8 | PSPH | -
L-Serine:glyoxylate aminotransferase | L-serine + glyoxylate <-> glycine + 3-hydroxypyruvate | intracellular | 2.6.1.45 | AGXT | -
5,10-Methylenetetrahydrofolate:glycine hydroxymethyltransferase | (6R)-5,10-methylenetetrahydrofolate + H2O + glycine <-> L-serine + (6S)-5,6,7,8-tetrahydrofolate | intracellular | 2.1.2.1 | SHMT1 or AMT | -
phosphate:oxaloacetate carboxy-lyase (adding phosphate;phosphoenolpyruvate-forming) | H(+) + oxaloacetate + phosphate <-> CO(2) + H2O + phosphoenolpyruvate | intracellular | 4.1.1.31 | PCK1 | -
pyruvate:ferredoxin 2-oxidoreductase (CoA-acetylating) | H(+) + CO(2) + reduced ferredoxin + acetyl-CoA(4-) <-> CoA + oxidized ferredoxin + pyruvate | intracellular | 1.2.7.-, 1.2.7.1 | PDHA1 or PDHX or PDHB or DLD or DLAT | -
ATP:pyruvate,water phosphotransferase | H2O + pyruvate + ATP <-> 2 H(+) + AMP + phosphoenolpyruvate + phosphate | intracellular | 2.7.9.2 | PKM | -

Subsystem: Methane metabolism